EMBL GEMs Streptococcus marimammalium DSM 18627: genome-scale metabolic model of Streptococcus marimammalium DSM 18627
Built automatically with CarveMe from the RefSeq genome (Machado et al. 2018, PMID 30192979).

The model has 837 reactions, 661 metabolites and 321 genes. Metabolites by compartment: cytosol 510, extracellular space 101, periplasm 50.
The model file names no subsystems; reactions are grouped by the subsystem or pathway that their identifiers have in BiGG, VMH, KEGG or MetaCyc, so a group may be only a fragment of its pathway.

Subsystems (reactions, genes):
- Cell Envelope Biosynthesis: 102, 32
- Exchange and demand reactions: 102, 0
- Glycerophospholipid metabolism: 78, 6
- Nucleotide Salvage Pathway: 78, 37
- Transport: 63, 53
- Cofactor and Prosthetic Group Biosynthesis: 50, 32
- Alternate Carbon Metabolism: 39, 28
- Transport, Inner Membrane: 36, 8
- Transport, extracellular: 22, 6
- Purine and Pyrimidine Biosynthesis: 22, 24
- Glycolysis / Gluconeogenesis: 17, 16
- Transport, Outer Membrane Porin: 13, 1
- Cysteine Metabolism: 12, 8
- Methionine Metabolism: 12, 5
- Tyrosine, Tryptophan, and Phenylalanine Metabolism: 12, 9
- Threonine and Lysine Metabolism: 9, 8
- Reactions with no subsystem: 9, 5
- Membrane Metabolism: 9, 0
- Membrane Lipid Metabolism: 8, 4
- Pyruvate metabolism: 7, 7
- Nucleotides and nucleic acids: 7, 3
- Inorganic Ion Transport and Metabolism: 7, 3
- Folate Metabolism: 7, 5
- Glycine and Serine Metabolism: 7, 8
- Sterol Biosynthesis: 6, 3
- Pentose phosphate pathway: 6, 5
- Aromatic Compound degradation: 5, 1
- Alanine and Aspartate Metabolism: 5, 5
- Transport, Outer Membrane: 4, 1
- Oxidative Phosphorylation: 4, 6
- Pyrimidine metabolism: 4, 3
- Fatty Acid Metabolism: 4, 0
- Galactose metabolism: 3, 4
- Nucleotide Metabolism: 3, 3
- Amino Acid Metabolism: 3, 1
- Butanoate metabolism: 3, 2
- Nitrogen metabolism: 3, 1
- Arginine and proline metabolism: 3, 3
- PHAs Metabolism: 2, 0
- TCA cycle: 2, 2
- Citric Acid Cycle: 2, 1
- Membrane bioenergetics: 2, 1
- Purine metabolism: 2, 2
- Polyprenyl Metabolism: 2, 1
- Glyoxylate Metabolism: 2, 1
- Methylglyoxal Metabolism: 2, 1
- NAD Metabolism: 2, 3
- Biomass and maintenance functions: 2, 3
- Gluconeogenesis: 2, 1
- Anaplerotic Reactions: 2, 3
- Pentose and glucuronate interconversions: 2, 0
- Glycine, serine, alanine, and threonine metabolism: 2, 1
- Alternate Carbon, Butanediol Metabolism: 1, 4
- Pyruvate Met: 1, 1
- Nucleotides: 1, 1
- Purine metabolism (De novo): 1, 2
- Other Amino Acid Metabolism: 1, 1
- Fatty acid synthesis: 1, 0
- Fructose and mannose metabolism: 1, 1
- Glutamate metabolism: 1, 1
- Glyoxylate and dicarboxylate metabolism: 1, 1
- Glutathione metabolism: 1, 1
- Starch and sucrose metabolism: 1, 1
- Nicotinate and nicotinamide metabolism: 1, 1
- Nitrite metabolism: 1, 1
- Folate biosynthesis: 1, 0
- Propanoate metabolism: 1, 0
- Central Metabolism: 1, 1
- Vitamins and Cofactor Biosynthesis: 1, 2
- Histidine metabolism: 1, 1
- Starch metabolism: 1, 1
- Pyridoxine Metabolism: 1, 0
- Oxidoreduction of electron transfer metabolites: 1, 1
- Phosphate and sulfur: 1, 1
- Lipopolysaccharide biosynthesis: 1, 1
- Cofactor and Prosthetic Group Metabolism: 1, 2
- ATP-driven transport: 1, 5

Biomass reaction Biomass reaction: 0.000215957 10-Formyltetrahydrofolate + 0.497466 L-Alanine + 0.000215957 S-Adenosyl-L-methionine + 0.286451 L-Arginine + 0.233442 L-Asparagine + 0.233442 L-Aspartate + 52.4155 ATP + 0.00504062 Calcium + 0.00504062 Chloride + 0.000557809 Coenzyme A + 9.68419e-05 Co2+ + 0.129292 CTP + 0.000686609 Cu2+ + 0.0886878 L-Cysteine + 0.0253397 DATP + 0.0261638 DCTP + 0.0261638 DGTP + 0.0253397 DTTP + 0.000215957 Flavin adenine dinucleotide oxidized + 0.00650293 Fe2+ + 0.00756142 Fe3+ + 0.254849 L-Glutamine + 0.254849 L-Glutamate + 0.59329 Glycine + 0.208303 GTP + 47.0666 H2O + 0.0917461 L-Histidine + 0.281354 L-Isoleucine + 0.189029 Potassium + 0.436303 L-Leucine + 0.332324 L-Lysine + 0.148832 L-Methionine + 0.00840103 Magnesium + 0.000215957 5,10-Methylenetetrahydrofolate + 0.000669178 Mn2+ + 9.68419e-05 Menaquinol 8 + 0.00177318 Nicotinamide adenine dinucleotide + 0.000432883 Nicotinamide adenine dinucleotide phosphate + 0.179414 L-Phenylalanine + 0.214074 L-Proline + 0.000215957 Pyridoxal 5'-phosphate + 0.000215957 Riboflavin + 0.208977 L-Serine + 0.004201 Sulfate + 0.000215957 5,6,7,8-Tetrahydrofolate + 0.000215957 Thiamine diphosphate + 0.245675 L-Threonine + 0.0550478 L-Tryptophan + 0.133541 L-Tyrosine + 0.0968419 Undecaprenyl-diphospho-N-acetylmuramoyl-(N-acetylglucosamine)-L-ala-D-glu-meso-2,6-diaminopimeloyl-D-ala-D-ala + 0.139553 UTP + 0.409798 L-Valine + 0.000330231 Zinc => 52.2462 ADP + 52.2462 H+ + 52.242 Phosphate + 0.749462 Diphosphate